RNA processing > RNA 3'-end processing > snRNA maturation > DSP snRNA processing complex > nuclease component CPSF73-I
Beta vulgaris, MapMan bin assignment (PLAZA 5.0)

Identifier: 16.3.2.1.5
Parent bin: RNA processing > RNA 3'-end processing > snRNA maturation > DSP snRNA processing complex

Genes assigned to this bin (1):
- EL10Ac9g22038
